Pathway: Sulfur relay system - Martelella mediterranea
KEGG pathway mmed04122
Organism: Martelella mediterranea (Prokaryotes > Bacteria > Alphaproteobacteria > Martelella)
The steps and any description are KEGG's general ones. This genome's genes are matched to them by orthology.
Class: Genetic Information Processing > Folding, sorting and degradation

Ubiquitin and ubiquitin-like proteins (Ubls) are signalling messengers that control many cellular functions, such as cell proliferation, apoptosis, and DNA repair. It is suggested that Ub-protein modification evolved from prokaryotic sulfurtransfer systems. Molybdenum cofactor (Moco) and thiamin are sulfur-containing cofactors whose biosynthesis includes a key sulfur transfer step that uses unique sulfur carrier proteins, MoaD and ThiS. Ubiquitin, MoaD, and ThiS are all structurally related proteins whose C-termini are activated through adenylation by homologous E1-like enzymes. s2T biosynthesis may share similar chemistry with Moco and thiamin synthesis. In Saccharomyces cerevisiae, Urm1 and Uba4 function as part of a ubl protein conjugation system, though they have sequence homology to bacterial sulfur-transfer enzymes and the ability to function in sulfur transfer.

## Interactions and regulation (reference wiring, genes placed by orthology)
iscS activates sseA.
iscS activates tusA.
moaD binds moeZ.
moaD activates moaE.
iscS activates moeZ.

## Genes
iscS (Mame_03442): Cysteine desulfurase [K04487; EC 2.8.1.7]
sseA (Mame_02524): 3-mercaptopyruvate sulfurtransferase [K01011; EC 2.8.1.1, 2.8.1.2]
tusA (Mame_02026): Sulfurtransferase TusA [K04085; EC 2.8.1.-]
mnmA (Mame_03936): tRNA-specific 2-thiouridylase MnmA [K00566; EC 2.8.1.13]
moaE (Mame_03270): Molybdopterin synthase catalytic subunit [K03635; EC 2.8.1.12]
moaA_1 (Mame_04006): Cyclic pyranopterin monophosphate synthase [K03639; EC 4.1.99.22]
moaA_2 (Mame_04185): Cyclic pyranopterin monophosphate synthase [K03639; EC 4.1.99.22]
moaD (Mame_03269): Sulfur carrier protein MoaD [K03636]
moeZ (Mame_01355): putative adenylyltransferase/sulfurtransferase MoeZ [K21029; EC 2.7.7.80]
moaC (Mame_02749): Molybdenum cofactor biosynthesis protein C [K03637; EC 4.6.1.17]
mog (Mame_04184): Molybdopterin adenylyltransferase [K03831; EC 2.7.7.75]
moaB (Mame_02158): Molybdenum cofactor biosynthesis protein B [K03638; EC 2.7.7.75]
